Glucosinolate biosynthesis in Equus caballus
Subsystem of Path2Models BMID000000140317, a genome-scale metabolic model of Equus caballus. It holds 3 reactions and 5 genes.
The model assigns no subsystems; reactions are grouped by the KEGG pathway of their KEGG reaction, so a group may be only a fragment of its pathway. Arrows are two-way because the pipeline did not curate directions.

reaction | equation | compartment | EC | gene rule | PMID
L-Valine:2-oxoglutarate aminotransferase | 3-methyl-2-oxobutanoate + L-glutamate ⇌ L-valine zwitterion + 2-oxoglutarate | intracellular | 2.6.1.42, 2.6.1.6 | BCAT2 or BCAT1 | -
L-Isoleucine:2-oxoglutarate aminotransferase | 2-oxoglutarate + L-isoleucine zwitterion ⇌ (S)-3-methyl-2-oxovalerate + L-glutamate | intracellular | 2.6.1.42, 2.6.1.67 | BCAT2 or BCAT1 or LOC100055246 or LOC100147151 or IL4I1 | -
L-Leucine:2-oxoglutarate aminotransferase | 4-methyl-2-oxopentanoate + L-glutamate ⇌ L-leucine zwitterion + 2-oxoglutarate | intracellular | 2.6.1.42, 2.6.1.6, 2.6.1.67 | BCAT2 or BCAT1 | -